# Arginine biosynthesis - Staphylococcus chromogenes
KEGG pathway schr00220
Organism: Staphylococcus chromogenes (Prokaryotes > Bacteria > Bacilli > Staphylococcus)
Derived from the reference map by orthology, which does not show that the pathway is active here.
Class: Metabolism > Amino acid metabolism

Arginine biosynthesis, ornithine => arginine (module M00844, complete in this genome):
1) Carbamoyl phosphate + L-Ornithine => L-Citrulline. Carbamoyl phosphate + L-Ornithine <=> Orthophosphate + L-Citrulline (R01398, EC 2.1.3.3). Catalysed by ornithine carbamoyltransferase: argF (DWB92_00795), DWB92_01435.
2) L-Citrulline + L-Aspartate => N-(L-Arginino)succinate. ATP + L-Citrulline + L-Aspartate <=> AMP + Diphosphate + N-(L-Arginino)succinate (R01954, EC 6.3.4.5). Catalysed by argininosuccinate synthase: DWB92_09225.
3) N-(L-Arginino)succinate => L-Arginine + Fumarate. N-(L-Arginino)succinate <=> Fumarate + L-Arginine (R01086, EC 4.3.2.1). Catalysed by argininosuccinate lyase: argH (DWB92_09230).

Further reactions:
- Ammonia => L-Glutamine. ATP + L-Glutamate + Ammonia <=> ADP + Orthophosphate + L-Glutamine (R00253, EC 6.3.1.2). Catalysed by glutamine synthetase: glnA (DWB92_07300).
- L-Glutamate <=> Ammonia. L-Glutamate + NAD+ + H2O <=> 2-Oxoglutarate + Ammonia + NADH + H+ (R00243, EC 1.4.1.2). Catalysed by glutamate dehydrogenase: DWB92_09240.
- L-Arginine <=> L-Citrulline. L-Arginine + H2O <=> L-Citrulline + Ammonia (R00552, EC 3.5.3.6). Catalysed by arginine deiminase: arcA (DWB92_00800).
- L-Arginine <=> L-Citrulline. 2 L-Arginine + 3 Reduced flavodoxin + 4 Oxygen <=> 2 L-Citrulline + 2 Nitric oxide + 3 Oxidized flavodoxin + 4 H2O (R11711, EC 1.14.14.47). Catalysed by nitric-oxide synthase, bacterial: DWB92_04175.
- L-Glutamine => Ammonia. L-Glutamine + H2O <=> L-Glutamate + Ammonia (R00256, EC 3.5.1.2). Catalysed by phosphoribosylformylglycinamidine synthase subunit PurQ / glutaminase: DWB92_08450.
- Urea => Ammonia + HCO3-. Urea + 2 H2O <=> HCO3- + 2 Ammonia (R13420, EC 3.5.1.5). Catalysed by urease subunit alpha: ureC (DWB92_01785); urease subunit beta: DWB92_01780; urease subunit gamma: DWB92_01775.

Modules complete in this genome:
- Arginine biosynthesis, ornithine => arginine (M00844)
